Peritoneal Diseases
Mus musculus, Rat Genome Database disease ontology annotations

Pathological processes involving the PERITONEUM.

Identifier: DOID:9006175
Synonyms: disease of peritoneum; Peritoneal Disease
Parent terms: is a gastrointestinal system disease
Child terms with annotated genes: mesenteric vascular occlusion (4); peritonitis (40); Peritoneal Neoplasms (19); Peritoneal Fibrosis (18); Mesenteric Ischemia (4); Pneumoperitoneum (2); Hemoperitoneum (1)
Evidence codes: ISO sequence orthology

Genes annotated directly (2):
- Notch1 (notch 1): ISO PMID:20056840
- Mir17 (microRNA 17): ISO PMID:30598338

Further genes annotated to more specific terms (81):
- Plaur (plasminogen activator, urokinase receptor)
- Cd40lg (CD40 ligand)
- Tmem67 (transmembrane protein 67)
- Bap1 (Brca1 associated protein 1)
- Serpinc1 (serine (or cysteine) peptidase inhibitor, clade C (antithrombin), member 1)
- Dnmt1 (DNA methyltransferase 1)
- F3 (coagulation factor III, tissue factor)
- Mlh1 (mutL homolog 1)
- Aldob (aldolase B, fructose-bisphosphate)
- Mecom (MDS1 and EVI1 complex locus)
- Ccn2 (cellular communication network factor 2)
- Gsk3b (glycogen synthase kinase 3 beta)
- Plat (plasminogen activator, tissue)
- Ptgis (prostaglandin I2 (prostacyclin) synthase)
- Cd40 (CD40 antigen)
- Lats1 (large tumor suppressor)
- Pecam1 (platelet/endothelial cell adhesion molecule 1)
- Serpinf1 (serine (or cysteine) peptidase inhibitor, clade F, member 1)
- Itgam (integrin alpha M)
- Tnfaip6 (tumor necrosis factor alpha induced protein 6)
- Igf2bp3 (insulin-like growth factor 2 mRNA binding protein 3)
- Mir155 (microRNA 155)
- Lats2 (large tumor suppressor 2)
- Slc2a1 (solute carrier family 2 (facilitated glucose transporter), member 1)
- Ada (adenosine deaminase)
- Mlana (melan-A)
- Pik3r1 (phosphoinositide-3-kinase regulatory subunit 1)
- Tlr2 (toll-like receptor 2)
- Ern1 (endoplasmic reticulum to nucleus signalling 1)
- Tnf (tumor necrosis factor)
- Cebpb (CCAAT/enhancer binding protein beta)
- Ace (angiotensin I converting enzyme)
- Pten (phosphatase and tensin homolog)
- Becn1 (beclin 1, autophagy related)
- A2m (alpha-2-macroglobulin)
- Ager (advanced glycosylation end product-specific receptor)
- Kl (klotho)
- Ctnnb1 (catenin beta 1)
- Edn1 (endothelin 1)
- Serpind1 (serine (or cysteine) peptidase inhibitor, clade D, member 1)
- Pf4 (platelet factor 4)
- Plau (plasminogen activator, urokinase)
- Cd209b (CD209b antigen)
- Jak2 (Janus kinase 2)
- Il27 (interleukin 27)
- Mir21a (microRNA 21a)
- Gp1bb (glycoprotein Ib, beta polypeptide)
- Prg2 (proteoglycan 2, bone marrow)
- Nppa (natriuretic peptide type A)
- Tgfb1 (transforming growth factor, beta 1)
- Muc1 (mucin 1, transmembrane)
- Itgb2 (integrin beta 2)
- Csf3 (colony stimulating factor 3 (granulocyte))
- Serpinh1 (serine (or cysteine) peptidase inhibitor, clade H, member 1)
- Gusb (glucuronidase, beta)
- Vim (vimentin)
- F2 (coagulation factor II)
- Fgf10 (fibroblast growth factor 10)
- Ifng (interferon gamma)
- F10 (coagulation factor X)
- Gstp1 (glutathione S-transferase, pi 1)
- Traf7 (TNF receptor-associated factor 7)
- F5 (coagulation factor V)
- Hc (hemolytic complement)
- Pdpn (podoplanin)
- Alox15 (arachidonate 15-lipoxygenase)
- Gp1ba (glycoprotein 1b, alpha polypeptide)
- Wt1 (WT1 transcription factor)
- Esr2 (estrogen receptor 2 (beta))
- Foxp1 (forkhead box P1)
- Calb2 (calbindin 2)
- Trem1 (triggering receptor expressed on myeloid cells 1)
- Ccl2 (C-C motif chemokine ligand 2)
- Mcam (melanoma cell adhesion molecule)
- Il6 (interleukin 6)
- Esr1 (estrogen receptor 1 (alpha))
- Col3a1 (collagen, type III, alpha 1)
- Xdh (xanthine dehydrogenase)
- Serpine1 (serine (or cysteine) peptidase inhibitor, clade E, member 1)
- Icam1 (intercellular adhesion molecule 1)
- Xbp1 (X-box binding protein 1)
